Receptor: LY9
Organism: Pan troglodytes

Ligands in cell-cell communication lists:
1. LY9: listed by ConnectomeDB2025; inferred from the human pair; PMID 15905546